Virion - Lassa virus and SFTS virus - Physeter macrocephalus (sperm whale)
KEGG pathway pcad03273
Organism: Physeter macrocephalus (sperm whale) (Eukaryotes > Animals > Mammals > Artiodactyla)
The steps and any description are KEGG's general ones. This genome's genes are matched to them by orthology.
Class: Genetic Information Processing > Information processing in viruses

## Genes
  DAG1 (102980567): dystroglycan 1 isoform X1 [K06265]
  TFRC (102985437): transferrin receptor protein 1 isoform X1 [K06503]
  LAMP1 (102977382): lysosome-associated membrane glycoprotein 1 [K06528]
  LAMP2 (102988275): lysosome-associated membrane glycoprotein 2 isoform X2 [K06528]
  CD209 (102993603): CD209 antigen [K06563]
  NRP2 (102987755): neuropilin-2 isoform X1 [K06819]
  MYH10 (102974680): myosin-10 [K10352]
  MYH14 (102975034): myosin-14 [K10352]
  MYH9 (102984553): myosin-9 [K10352]
  PCDH11X (102974238): protocadherin delta 1 [K16498]
  PCDH7 (102987029): protocadherin delta 1 [K16498]
  PCDH9 (102987571): protocadherin delta 1 [K16498]
  PCDH20 (102988202): protocadherin delta 1 [K16498]
